EMBL GEMs Actinokineospora enzanensis DSM 44649: Glycine and Serine Metabolism
Organism: Actinokineospora enzanensis DSM 44649
9 reactions and 14 genes.
The model file names no subsystems; reactions are grouped by the subsystem or pathway that their identifiers have in BiGG, VMH, KEGG or MetaCyc, so a group may be only a fragment of its pathway.

- NADP+ + D-Serine ⇌ 2-Aminomalonate semialdehyde + H+ + NADPH in the cytosol. D-serine dehydrogenase, encoded by WP_018684809.1.
- NADP+ + L-Serine ⇌ 2-Aminomalonate semialdehyde + H+ + NADPH in the cytosol. L-serine dehydrogenase (EC 1.1.1.276), encoded by WP_018684809.1.
- 3-Phospho-D-glycerate + NAD+ → 3-Phosphohydroxypyruvate + H+ + NADH in the cytosol. Phosphoglycerate dehydrogenase (EC 1.1.1.95), encoded by WP_018682118.1.
- 3-Phosphohydroxypyruvate + L-Glutamate → 2-Oxoglutarate + O-Phospho-L-serine in the cytosol. Phosphoserine transaminase (EC 2.6.1.52), encoded by WP_018682584.1.
- H2O + O-Phospho-L-serine → Phosphate + L-Serine in the cytosol. Phosphoserine phosphatase (L-serine) (EC 3.1.3.3), encoded by WP_018686883.1 or WP_033400997.1.
- L-Serine + 5,6,7,8-Tetrahydrofolate ⇌ Glycine + H2O + 5,10-Methylenetetrahydrofolate in the cytosol. Glycine hydroxymethyltransferase, reversible (EC 2.1.2.1), encoded by WP_018681136.1 or WP_018683853.1.
- Acetyl-CoA + Glycine ⇌ L-2-Amino-3-oxobutanoate + CoA in the cytosol. Glycine C-acetyltransferase (EC 2.3.1.37), encoded by WP_018684277.1.
- L-Serine → Ammonium + Pyruvate in the cytosol. L-serine deaminase (EC 4.3.1.19), encoded by WP_018681137.1 or WP_018686627.1 or WP_026316214.1 or WP_084476970.1.
- NAD+ + L-Threonine → L-2-Amino-3-oxobutanoate + H+ + NADH in the cytosol. L-threonine dehydrogenase (EC 1.1.1.103), encoded by WP_018684278.1 or WP_018685636.1.

Genes: WP_018684809.1, WP_018681136.1, WP_018683853.1, WP_018684277.1, WP_018682118.1, WP_018682584.1, WP_018686883.1, WP_033400997.1, WP_018681137.1, WP_018686627.1, WP_026316214.1, WP_084476970.1, WP_018684278.1, WP_018685636.1